Isopentenyl diphosphate biosynthesis via DXP pathway in Zobellella taiwanensis

Class: Isoprenoid biosynthesis. Proteins placed by automatic annotation (unreviewed entries).

Sub-pathway: isopentenyl diphosphate from 1-deoxy-D-xylulose 5-phosphate
Step 1 of 6: 1-deoxy-D-xylulose-5-phosphate reductoisomerase (EC 1.1.1.267). Genes: dxr (C7I36_04230, A0A2P7R6X4)
  2-C-methyl-D-erythritol 4-phosphate + NADP(+) = 1-deoxy-D-xylulose 5-phosphate + NADPH + H(+) [RHEA:13717]
Step 2 of 6: 2-C-methyl-D-erythritol 4-phosphate cytidylyltransferase (EC 2.7.7.60). Genes: ispD (C7I36_13365, A0A2P7QMI5)
  2-C-methyl-D-erythritol 4-phosphate + CTP + H(+) = 4-CDP-2-C-methyl-D-erythritol + diphosphate [RHEA:13429]
Step 3 of 6: 4-(cytidine 5'-diphospho)-2-C-methyl-D-erythritol kinase (EC 2.7.1.148). Genes: ispE (C7I36_05375, A0A2P7R5K1)
  4-CDP-2-C-methyl-D-erythritol + ATP = 4-CDP-2-C-methyl-D-erythritol 2-phosphate + ADP + H(+) [RHEA:18437]
Step 4 of 6: 2-C-methyl-D-erythritol 2,4-cyclodiphosphate synthase (EC 4.6.1.12). Genes: ispF (C7I36_13360, A0A2P7QMH1)
  4-CDP-2-C-methyl-D-erythritol 2-phosphate = 2-C-methyl-D-erythritol 2,4-cyclic diphosphate + CMP [RHEA:23864]
Step 5 of 6: (E)-4-hydroxy-3-methylbut-2-enyl-diphosphate synthase (flavodoxin) (EC 1.17.7.3). Genes: ispG (C7I36_11350, A0A2P7QQJ4)
  (2E)-4-hydroxy-3-methylbut-2-enyl diphosphate + oxidized [flavodoxin] + H2O + 2 H(+) = 2-C-methyl-D-erythritol 2,4-cyclic diphosphate + reduced [flavodoxin] [RHEA:43604]
Step 6 of 6: 4-hydroxy-3-methylbut-2-enyl diphosphate reductase (EC 1.17.7.4). Genes: ispH (C7I36_12680, A0A2P7QMV4)
  dimethylallyl diphosphate + 2 oxidized [2Fe-2S]-[ferredoxin] + H2O = (2E)-4-hydroxy-3-methylbut-2-enyl diphosphate + 2 reduced [2Fe-2S]-[ferredoxin] + 2 H(+) [RHEA:24825]
  isopentenyl diphosphate + 2 oxidized [2Fe-2S]-[ferredoxin] + H2O = (2E)-4-hydroxy-3-methylbut-2-enyl diphosphate + 2 reduced [2Fe-2S]-[ferredoxin] + 2 H(+) [RHEA:24488]
